Nucleotide metabolism > pyrimidines > catabolism > alanine aminotransferase (PYD4)
Ananas comosus, MapMan bin assignment (PLAZA 5.0)

Identifier: 6.2.4.6
Parent bin: Nucleotide metabolism > pyrimidines > catabolism

Genes assigned to this bin (3):
- LOC109721279 (alanine--glyoxylate aminotransferase 2 homolog 1, mitochondrial-like)
- LOC109728129 (alanine--glyoxylate aminotransferase 2 homolog 3, mitochondrial-like)
- Aco018682
